Organism: Chloropsis hardwickii. Proteins placed by automatic annotation (unreviewed entries).

Sub-pathway: acetoacetate and fumarate from L-phenylalanine
Step 1 of 6: phenylalanine 4-monooxygenase (EC 1.14.16.1). Genes: Pah (CHLHAR_R01015, A0A850V7H2)
  (6R)-L-erythro-5,6,7,8-tetrahydrobiopterin + L-phenylalanine + O2 = (4aS,6R)-4a-hydroxy-L-erythro-5,6,7,8-tetrahydrobiopterin + L-tyrosine [RHEA:20273]
Step 2 of 6: tyrosine transaminase (EC 2.6.1.5); aromatic-amino-acid transaminase (EC 2.6.1.57). Genes: Tat (CHLHAR_R10542, A0A850V965)
  L-tyrosine + 2-oxoglutarate = 3-(4-hydroxyphenyl)pyruvate + L-glutamate [RHEA:15093]
Step 4 of 6: homogentisate 1,2-dioxygenase (EC 1.13.11.5). Genes: Hgd (CHLHAR_R04045, A0A850V8W8)
  homogentisate + O2 = 4-maleylacetoacetate + H(+) [RHEA:15449]
Step 5 of 6: maleylacetoacetate isomerase (EC 5.2.1.2). Genes: Gstz2_1 (CHLHAR_R14794, A0A850UZV4)
  4-maleylacetoacetate = 4-fumarylacetoacetate [RHEA:14817]
Step 5 of 6: maleylacetoacetate isomerase (EC 5.2.1.2); glutathione transferase (EC 2.5.1.18). Genes: Gstz1 (CHLHAR_R03681, A0A850US92)
  4-maleylacetoacetate = 4-fumarylacetoacetate [RHEA:14817]
  RX + glutathione = an S-substituted glutathione + a halide anion + H(+) [RHEA:16437]
Step 6 of 6: fumarylacetoacetase (EC 3.7.1.2). Genes: Fah (CHLHAR_R03397, A0A850UU25)
  4-fumarylacetoacetate + H2O = acetoacetate + fumarate + H(+) [RHEA:10244]

Pathway: L-phenylalanine degradation (amino-acid degradation) in Chloropsis hardwickii.
